Organism: Homo sapiens

Predicted complexes listed under this subunit:
1. [this subunit], RABL6 [hu.MAP3]
2. FGF2, [this subunit], TMEFF1, BCS1L [hu.MAP]
3. FGF2, [this subunit], STEAP3, TMEFF1 [hu.MAP]
4. FGF2, IL7R, [this subunit], USF3, METTL8, GMEB2, GMEB1 [hu.MAP3]
5. FGF2, IL7R, [this subunit], TMEFF1, PRDM10, GMEB2, GMEB1 [hu.MAP3]

Subunit: DHRS2